Organism: Nocardia veterana. Proteins placed by automatic annotation (unreviewed entries).

Member: molybdopterin molybdotransferase (EC 2.10.1.1). Genes: HGA07_04740 (A0A7X6LUR5), HGA07_11030 (A0A7X6LYM6), HGA07_14390 (A0A7X6LZ64)
  adenylyl-molybdopterin + molybdate = Mo-molybdopterin + AMP + H(+) [RHEA:35047]
Member: GTP 3',8-cyclase (EC 4.1.99.22). Genes: moaA (HGA07_11035, A0A7X6LX66)
  GTP + AH2 + S-adenosyl-L-methionine = (8S)-3',8-cyclo-7,8-dihydroguanosine 5'-triphosphate + 5'-deoxyadenosine + L-methionine + A + H(+) [RHEA:49576]
Member: cyclic pyranopterin monophosphate synthase (EC 4.6.1.17). Genes: HGA07_11025 (A0A7X6LX14)
  (8S)-3',8-cyclo-7,8-dihydroguanosine 5'-triphosphate = cyclic pyranopterin phosphate + diphosphate [RHEA:49580]

Pathway: molybdopterin biosynthesis (cofactor biosynthesis) in Nocardia veterana.
